Dimethylallyl diphosphate biosynthesis in Massilia polaris

Class: Isoprenoid biosynthesis. Proteins placed by automatic annotation (unreviewed entries).

Sub-pathway: dimethylallyl diphosphate from (2E)-4-hydroxy-3-methylbutenyl diphosphate
Step 1 of 1: 4-hydroxy-3-methylbut-2-enyl diphosphate reductase (EC 1.17.7.4). Genes: ispH (HHL21_09680, A0A848HJQ2)
  dimethylallyl diphosphate + 2 oxidized [2Fe-2S]-[ferredoxin] + H2O = (2E)-4-hydroxy-3-methylbut-2-enyl diphosphate + 2 reduced [2Fe-2S]-[ferredoxin] + 2 H(+) [RHEA:24825]
  isopentenyl diphosphate + 2 oxidized [2Fe-2S]-[ferredoxin] + H2O = (2E)-4-hydroxy-3-methylbut-2-enyl diphosphate + 2 reduced [2Fe-2S]-[ferredoxin] + 2 H(+) [RHEA:24488]
